Organism: Cucumis melo
Source: MuskmelonCyc enzyme list, placed on PMN pathways by enzyme name (computationally predicted pathway/genome database)

Steps:
1. (indol-3-yl)acetate + L-phenylalanine + ATP => H+ + indole-3-acetyl-phenylalanine + AMP + diphosphate (EC 6.3)
   enzyme: indole-3-acetyl-phenylalanine synthetase, encoded by MELO3C016616.2, MELO3C017825.2, MELO3C007596.2, MELO3C007597.2, MELO3C027346.2, MELO3C013566.2, MELO3C019771.2, MELO3C018166.2, MELO3C008672.2
2. (indol-3-yl)acetate + L-valine + ATP => H+ + indole-3-acetyl-valine + AMP + diphosphate (EC 6.3)
   enzyme: indole-3-acetyl-valine synthetase, encoded by MELO3C016616.2, MELO3C007596.2, MELO3C007597.2, MELO3C027346.2, MELO3C013566.2, MELO3C019771.2, MELO3C018166.2, MELO3C008672.2
3. (indol-3-yl)acetate + L-glutamine + ATP => H+ + indole-3-acetyl-glutamine + AMP + diphosphate (EC 6.3)
   enzyme: indole-3-acetyl-glutamine synthetase, encoded by MELO3C016616.2, MELO3C017825.2, MELO3C013566.2, MELO3C019771.2, MELO3C018166.2, MELO3C008672.2
   follows step 1
4. (indol-3-yl)acetate + L-glutamate + ATP => H+ + indole-3-acetyl-glutamate + AMP + diphosphate (EC 6.3)
   enzyme: indole-3-acetyl-glutamate synthetase, encoded by MELO3C016616.2, MELO3C017825.2, MELO3C007596.2, MELO3C007597.2, MELO3C027346.2, MELO3C013566.2, MELO3C019771.2, MELO3C018166.2, MELO3C008672.2
   follows step 1, 2
5. (indol-3-yl)acetate + L-aspartate + ATP => H+ + indole-3-acetyl-L-aspartate + AMP + diphosphate (EC 6.3)
   enzyme: indole-3-acetyl-aspartate synthetase, encoded by MELO3C016616.2, MELO3C017825.2, MELO3C007596.2, MELO3C007597.2, MELO3C027346.2, MELO3C013566.2, MELO3C019771.2, MELO3C018166.2, MELO3C008672.2
   follows step 1, 2, 3
6. (indol-3-yl)acetate + L-alanine + ATP => H+ + indole-3-acetyl-L-alanine + AMP + diphosphate (EC 6.3)
   enzyme: indole-3-acetyl-alanine synthetase, encoded by MELO3C016616.2, MELO3C017825.2, MELO3C013566.2, MELO3C019771.2, MELO3C018166.2, MELO3C008672.2
   follows step 1, 2, 3, 4
7. (indol-3-yl)acetate + L-leucine + ATP => H+ + indole-3-acetyl-L-leucine + diphosphate + AMP (EC 6.3)
   no enzyme is linked to this step in the database
   follows step 1, 2, 3, 4, 5

Genes (9): MELO3C016616.2, MELO3C017825.2, MELO3C007596.2, MELO3C007597.2, MELO3C027346.2, MELO3C013566.2, MELO3C019771.2, MELO3C018166.2, MELO3C008672.2

Pathway name: indole-3-acetate inactivation VIII

Identifier: PWY-6219
Synonyms: IAA-amino acid conjugate biosynthesis; indole-3-acetyl-amino acid conjugate biosynthesis; IAA-amide conjugate biosynthesis
Pathway class: Indole-3-acetate Inactivation
Evidence in the reference record: experimental
References: PMID 15659623

Summary (from the reference record of this pathway):
Indole-3-acetic acid (IAA), a prevalent form of auxin, is an important phytohormone that affects many aspects of plant development throughout the whole plant life cycle. IAA also plays a crucial role in allowing plants to respond to the biotic and abiotic stimuli they encounter [PMID 15749753]. IAA is subject to a number of biochemical modifications that regulate its activity and allow plants to fine tune their levels of active auxin [PMID 15749753]. IAA can be conjugated to a number of amino acids through the activity of enzymes with structural similarity to the firefly luciferase family of adenylate forming enzymes [PMID 15659623]. Some of these amino acid modifications can be reversed through the activity of amido hydrolases [PMID 7792259, 10072397], suggesting that some compounds, such as IAA-alanine and IAA-leucine, are storage forms of auxin that can be metabolized to contribute to the pool of free auxin [PMID 15659623]. Other IAA-amino acid conjugates, such as IAA-aspartate, are targeted for further breakdown ([PMID 9733548] (see indole-3-acetate degradation IV) and act as intermediates in IAA catabolic pathways. Given the importance of auxin homeostatic maintenance, the transcripts encoding several IAA-amido synthetases are up-regulated in response to applications of free auxin (rev in [PMID 15659623]). Together with an array of other IAA-based modification pathways (see superpathway of indole-3-acetate conjugate biosynthesis), IAA-amino acid conjugation appears to play a vital role in regulating the active levels of a potent phytohormone.
